Fanconi anemia pathway - Solanum verrucosum
KEGG pathway sver03460
Organism: Solanum verrucosum (Eukaryotes > Plants > Eudicots > Nightshade family)
Genes are placed on KEGG's reference pathway by orthology. The organism may not use every step.
Only part of this genome's gene assignments is listed here.
Class: Genetic Information Processing > Replication and repair

## Interactions and regulation (reference wiring, genes placed by orthology)
Key: -> activation, -| inhibition, => induced expression, =| repressed expression, --- binding, -+- dissociation, ..> indirect effect, -/- lost interaction, ... state change.
125815623 [ATR] phosphorylates 125812313 [FANCI]
125815214 [WDR48] -| 125810388 [FANCL]
125821156 [TELO2] -> 125815623 [ATR]
The complex of 125810388 [FANCL] + 125823996 [STRA13] ubiquitinates 125812313 [FANCI] and 125816302 [FANCD2]
125816302 [FANCD2] -> 125832894 [BRCA2]; 125834844 [FAN1]
125832894 [BRCA2] -> 125823306 [RAD51]
125834844 [FAN1] -> 125823835 [MLH1]
the complex of 125835594 [BLM] + 125823718 [RMI1] + 125818158 [RMI2] --- 125826446 [RFA1]

## Genes
125816812: DNA polymerase zeta [K02350; EC 2.7.7.7]
125834812: DNA polymerase eta [K03509; EC 2.7.7.7]
125816358: DNA polymerase kappa [K03511; EC 2.7.7.7]
125823306: DNA repair protein RAD51 [K04482]
125815623: serine/threonine-protein kinase ATR [K06640; EC 2.7.11.1]
125826446: replication protein A 70 kDa DNA-binding subunit A [K07466]
125823835: DNA mismatch repair protein MLH1 [K08734]
125832894: breast cancer 2 susceptibility protein [K08775]
125810620: crossover junction endonuclease MUS81 [K08991; EC 3.1.22.-]
125810388: E3 ubiquitin-protein ligase FANCL [K10606; EC 2.3.2.27]
125826880: DNA excision repair protein ERCC-4 [K10848; EC 3.1.-.-]
125816302: fanconi anemia group D2 protein [K10891]
125812313: fanconi anemia group I protein [K10895]
125835594: bloom syndrome protein [K10901; EC 5.6.2.4]
125823718: RecQ-mediated genome instability protein 1 [K10990]
125821156: telomere length regulation protein [K11137]
125823996: centromere protein X [K15360]
125815214: WD repeat-containing protein 48 [K15361]
125834844: fanconi-associated nuclease 1 [K15363; EC 3.1.21.-, 3.1.4.1]
125818158: RecQ-mediated genome instability protein 2 [K15365]
